Tricarboxylic acid cycle in Sphingomonas aurantiaca

Class: Carbohydrate metabolism. Proteins placed by automatic annotation (unreviewed entries).

Sub-pathway: succinate from succinyl-CoA (ligase route)
Step 1 of 1: succinate--CoA ligase (ADP-forming) (EC 6.2.1.5); succinate--CoA ligase (GDP-forming) (EC 6.2.1.4). Genes: sucD (C8J26_2129, A0A2T5GM82)
  succinate + ATP + CoA = succinyl-CoA + ADP + phosphate [RHEA:17661]
  GTP + succinate + CoA = succinyl-CoA + GDP + phosphate [RHEA:22120]
Step 1 of 1: succinate--CoA ligase (ADP-forming) (EC 6.2.1.5); succinate--CoA ligase (GDP-forming) (EC 6.2.1.4); malate--CoA ligase (EC 6.2.1.9). Genes: sucC (C8J26_0260, A0A2T5GRN1)
  succinate + ATP + CoA = succinyl-CoA + ADP + phosphate [RHEA:17661]
  GTP + succinate + CoA = succinyl-CoA + GDP + phosphate [RHEA:22120]
  (S)-malate + ATP + CoA = (S)-malyl-CoA + ADP + phosphate [RHEA:26193]

Sub-pathway: fumarate from succinate (eukaryal route)
Step 1 of 1: succinate dehydrogenase (EC 1.3.5.1). Genes: C8J26_2124 (A0A2T5GM72), C8J26_2119 (A0A2T5GM73)
  a quinone + succinate = fumarate + a quinol [RHEA:40523]

Sub-pathway: (S)-malate from fumarate
Step 1 of 1: fumarate hydratase (EC 4.2.1.2). Genes: fumC (C8J26_2004, A0A2T5GLT6)
  (S)-malate = fumarate + H2O [RHEA:12460]

Sub-pathway: oxaloacetate from (S)-malate (quinone route)
Step 1 of 1: malate dehydrogenase (quinone) (EC 1.1.5.4). Genes: mqo (C8J26_3228, A0A2T5GHW5)
  (S)-malate + a quinone = a quinol + oxaloacetate [RHEA:46012]

Sub-pathway: isocitrate from oxaloacetate
Step 1 of 2: citrate synthase (unknown stereospecificity) (EC 2.3.3.16); citrate (Si)-synthase (EC 2.3.3.1). Genes: C8J26_1753 (A0A2T5GQ00)
  oxaloacetate + acetyl-CoA + H2O = citrate + CoA + H(+) [RHEA:16845]
Step 2 of 2: aconitate hydratase (EC 4.2.1.3); 2-methylisocitrate dehydratase (EC 4.2.1.99). Genes: C8J26_2441 (A0A2T5GJU1)
  citrate = D-threo-isocitrate [RHEA:10336]
  (2S,3R)-3-hydroxybutane-1,2,3-tricarboxylate = 2-methyl-cis-aconitate + H2O [RHEA:17941]

Not placed at a step:
Other members. Genes: C8J26_2118 (A0A2T5GM44)
